Organism: Nonomuraea zeae. Proteins placed by automatic annotation (unreviewed entries).

Other members. Genes: efp (ETD85_33935, A0A5S4G8W3)

Pathway: polypeptide chain elongation (protein biosynthesis) in Nonomuraea zeae.
